Valine, leucine and isoleucine biosynthesis - Thermus antranikianii
KEGG pathway tant00290
Organism: Thermus antranikianii (Prokaryotes > Bacteria > Deinococcota > Thermus)
Derived from the reference map by orthology, which does not show that the pathway is active here.
Class: Metabolism > Amino acid metabolism

Valine/isoleucine biosynthesis, pyruvate => valine / 2-oxobutanoate => isoleucine (module M00019, complete in this genome)
(1) Pyruvate => (S)-2-Acetolactate. (S)-2-Acetolactate + CO2 <=> 2 Pyruvate (R00226, EC 2.2.1.6). Catalysed by acetolactate synthase I/II/III large subunit: ilvB (KNN15_09145); acetolactate synthase I/III small subunit: ilvN (KNN15_09150).
(2) (S)-2-Acetolactate <=> 3-Hydroxy-3-methyl-2-oxobutanoic acid (R05071, EC 1.1.1.86). Catalysed by ketol-acid reductoisomerase: ilvC (KNN15_09155).
(3) 3-Hydroxy-3-methyl-2-oxobutanoic acid <=> (R)-2,3-Dihydroxy-3-methylbutanoate. (R)-2,3-Dihydroxy-3-methylbutanoate + NADP+ <=> 3-Hydroxy-3-methyl-2-oxobutanoic acid + NADPH + H+ (R04440, EC 1.1.1.86). Catalysed by ketol-acid reductoisomerase: ilvC.
- Alternative to steps 2-3: (S)-2-Acetolactate => (R)-2,3-Dihydroxy-3-methylbutanoate. (R)-2,3-Dihydroxy-3-methylbutanoate + NADP+ <=> (S)-2-Acetolactate + NADPH + H+ (R04439, EC 1.1.1.86). Catalysed by ketol-acid reductoisomerase: ilvC.
(4) (R)-2,3-Dihydroxy-3-methylbutanoate => 3-Methyl-2-oxobutanoic acid. (R)-2,3-Dihydroxy-3-methylbutanoate <=> 3-Methyl-2-oxobutanoic acid + H2O (R04441, EC 4.2.1.9). Catalysed by dihydroxy-acid dehydratase: ilvD (KNN15_08775).
(5) 3-Methyl-2-oxobutanoic acid => L-Valine. L-Valine + 2-Oxoglutarate <=> 3-Methyl-2-oxobutanoic acid + L-Glutamate (R01214, EC 2.6.1.42). Catalysed by branched-chain amino acid aminotransferase: KNN15_07795.
(6) New starting compound: 2-Oxobutanoate => (S)-2-Aceto-2-hydroxybutanoate. Pyruvate + 2-Oxobutanoate <=> (S)-2-Aceto-2-hydroxybutanoate + CO2 (R08648, EC 2.2.1.6). Catalysed by acetolactate synthase I/II/III large subunit: ilvB; acetolactate synthase I/III small subunit: ilvN.
(7) (S)-2-Aceto-2-hydroxybutanoate <=> (R)-3-Hydroxy-3-methyl-2-oxopentanoate (R05069, EC 1.1.1.86). Catalysed by ketol-acid reductoisomerase: ilvC.
(8) (R)-3-Hydroxy-3-methyl-2-oxopentanoate <=> (R)-2,3-Dihydroxy-3-methylpentanoate. (R)-2,3-Dihydroxy-3-methylpentanoate + NADP+ <=> (R)-3-Hydroxy-3-methyl-2-oxopentanoate + NADPH + H+ (R05068, EC 1.1.1.86). Catalysed by ketol-acid reductoisomerase: ilvC.
(9) (R)-2,3-Dihydroxy-3-methylpentanoate => (S)-3-Methyl-2-oxopentanoic acid. (R)-2,3-Dihydroxy-3-methylpentanoate <=> (S)-3-Methyl-2-oxopentanoic acid + H2O (R05070, EC 4.2.1.9). Catalysed by dihydroxy-acid dehydratase: ilvD.
(10) (S)-3-Methyl-2-oxopentanoic acid => L-Isoleucine. L-Isoleucine + 2-Oxoglutarate <=> (S)-3-Methyl-2-oxopentanoic acid + L-Glutamate (R02199, EC 2.6.1.42). Catalysed by branched-chain amino acid aminotransferase: KNN15_07795.

Leucine biosynthesis, 2-oxoisovalerate => 2-oxoisocaproate (module M00432, complete in this genome)
(1) 3-Methyl-2-oxobutanoic acid + Acetyl-CoA => alpha-Isopropylmalate. alpha-Isopropylmalate + CoA <=> Acetyl-CoA + 3-Methyl-2-oxobutanoic acid + H2O (R01213, EC 2.3.3.13). Catalysed by 2-isopropylmalate synthase: KNN15_09160, cimA (KNN15_09165).
(2) alpha-Isopropylmalate <=> (2R,3S)-3-Isopropylmalate. alpha-Isopropylmalate <=> 2-Isopropylmaleate + H2O (R03968, EC 4.2.1.33). Catalysed by 3-isopropylmalate/(R)-2-methylmalate dehydratase large subunit: leuC (KNN15_08805); 3-isopropylmalate/(R)-2-methylmalate dehydratase small subunit: leuD (KNN15_08800). Then: (2R,3S)-3-Isopropylmalate <=> 2-Isopropylmaleate + H2O (R04001, EC 4.2.1.33). Catalysed by 3-isopropylmalate/(R)-2-methylmalate dehydratase large subunit: leuC; 3-isopropylmalate/(R)-2-methylmalate dehydratase small subunit: leuD.
(3) (2R,3S)-3-Isopropylmalate => 4-Methyl-2-oxopentanoate. (2R,3S)-3-Isopropylmalate + NAD+ <=> (2S)-2-Isopropyl-3-oxosuccinate + NADH + H+ (R04426, EC 1.1.1.85). Catalysed by 3-isopropylmalate dehydrogenase: leuB (KNN15_08795). Then: 4-Methyl-2-oxopentanoate + CO2 <=> (2S)-2-Isopropyl-3-oxosuccinate (R01652). Non-enzymatic.

Isoleucine biosynthesis, pyruvate => 2-oxobutanoate (module M00535, partly present)
(1) Pyruvate => (R)-2-Methylmalate. Reaction R07399. No gene is listed for this step.
(2) (R)-2-Methylmalate => 2-Methylmaleate. (R)-2-Methylmalate <=> 2-Methylmaleate + H2O (R03896, EC 4.2.1.35). Catalysed by 3-isopropylmalate/(R)-2-methylmalate dehydratase large subunit: leuC; 3-isopropylmalate/(R)-2-methylmalate dehydratase small subunit: leuD.
(3) 2-Methylmaleate => D-erythro-3-Methylmalate. 2-Methylmaleate + H2O <=> D-erythro-3-Methylmalate (R03898, EC 4.2.1.35). Catalysed by 3-isopropylmalate/(R)-2-methylmalate dehydratase large subunit: leuC; 3-isopropylmalate/(R)-2-methylmalate dehydratase small subunit: leuD.
(4) D-erythro-3-Methylmalate => 2-Oxobutanoate. 2-Oxobutanoate + CO2 + NADH + H+ <=> D-erythro-3-Methylmalate + NAD+ (R00994, EC 1.1.1.85). Catalysed by 3-isopropylmalate dehydrogenase: leuB.

Further reactions
- L-Threonine => 2-Oxobutanoate. L-Threonine <=> 2-Oxobutanoate + Ammonia (R00996, EC 4.3.1.19). Catalysed by threonine dehydratase: KNN15_05605.
- L-Leucine <=> 4-Methyl-2-oxopentanoate. L-Leucine + 2-Oxoglutarate <=> 4-Methyl-2-oxopentanoate + L-Glutamate (R01090, EC 2.6.1.42). Catalysed by branched-chain amino acid aminotransferase: KNN15_07795.

Modules complete in this genome
- Valine/isoleucine biosynthesis, pyruvate => valine / 2-oxobutanoate => isoleucine (M00019)
- Isoleucine biosynthesis, threonine => 2-oxobutanoate => isoleucine (M00570)
- Leucine biosynthesis, 2-oxoisovalerate => 2-oxoisocaproate (M00432)
